Glycine cleavage in Dinoroseobacter shibae DFL 12 DSM 16493

Genome GCF_000018145.1 (Alphaproteobacteria); 5 of 5 orthologous groups present.

- GcvP1, Glycine cleavage system protein P (pyridoxal-binding), N-terminal domain (COG0403; EC 1.4.4.2): DSHI_RS13600 (WP_012179341.1, 954 aa)
  N(6)-[(R)-lipoyl]-L-lysyl-[glycine-cleavage complex H protein] + glycine + H(+) = N(6)-[(R)-S(8)-aminomethyldihydrolipoyl]-L-lysyl-[glycine-cleavage complex H protein] + CO2
- GcvP2, Glycine cleavage system protein P (pyridoxal-binding), C-terminal domain (COG1003; EC 1.4.4.2): DSHI_RS13600 (WP_012179341.1, 954 aa)
  N(6)-[(R)-lipoyl]-L-lysyl-[glycine-cleavage complex H protein] + glycine + H(+) = N(6)-[(R)-S(8)-aminomethyldihydrolipoyl]-L-lysyl-[glycine-cleavage complex H protein] + CO2
- GcvT, Glycine cleavage system protein T (aminomethyltransferase) (COG0404; EC 2.1.2.10): DSHI_RS07565 (WP_012178157.1, 804 aa), DSHI_RS10765 (WP_012178783.1, 1000 aa), DSHI_RS11505 (WP_012178931.1, 980 aa), DSHI_RS11800 (WP_012178987.1, 368 aa), DSHI_RS13610 (WP_012179343.1, 361 aa), DSHI_RS15050 (WP_012179628.1, 831 aa)
  N(6)-[(R)-S(8)-aminomethyldihydrolipoyl]-L-lysyl-[protein] + (6S)-5,6,7,8-tetrahydrofolate = N(6)-[(R)-dihydrolipoyl]-L-lysyl-[protein] + (6R)-5,10-methylene-5,6,7,8-tetrahydrofolate + NH4(+)
- GcvH, Glycine cleavage system protein H (lipoate-binding) (COG0509): DSHI_RS13605 (WP_012179342.1, 122 aa)
- Lpd, Dihydrolipoyl dehydrogenase (COG1249; EC 1.8.1.4): DSHI_RS01680 (WP_012177014.1, 470 aa), DSHI_RS09230 (WP_012178483.1, 465 aa), DSHI_RS10020 (WP_012178636.1, 580 aa), DSHI_RS13895 (WP_012179398.1, 483 aa), DSHI_RS14645 (WP_012179547.1, 464 aa)
  N(6)-[(R)-dihydrolipoyl]-L-lysyl-[protein] + NAD(+) = N(6)-[(R)-lipoyl]-L-lysyl-[protein] + NADH + H(+)
